# RNA processing > organelle machinery > pre-mRNA splicing

Organism: Lonicera japonica
Source: MapMan bin assignment (PLAZA 5.0)

RNA processing > organelle machinery > pre-mRNA splicing > plastidial RNA splicing (19):
- Lj1C43T9
- Lj2P1238T61
- Lj2P1239T154
- Lj3A1046T50
- Lj4A190G75
- Lj4A409T44
- Lj4C190T6
- Lj4P741T30
- Lj5A146G50
- Lj5A313T75
- Lj5P206T15
- Lj5P749T15
- Lj6A656T66
- Lj7A408G13
- Lj7C677T3
- Lj7C88G8
- Lj8C40T4
- Lj9A239T57
- Lj9P595T36

RNA processing > organelle machinery > pre-mRNA splicing > mitochondrial RNA splicing (20):
Lj7A600G51 Lj1P1187T27 Lj5C274T18 Lj1P893G46 Lj2C1229T3 Lj9A311T59 Lj5C60T11 Lj7E577T0 Lj8P288T36 Lj2A730G36 Lj1P690T28 Lj1A871T88 Lj9P646T34 Lj1C845T8 Lj1C581G2 Lj9A575T47 Lj1P1242T55 Lj1P1115T19 Lj5P120T29 Lj4C836G14

Identifier: 16.11.4
Parent bin: RNA processing > organelle machinery
Child terms with annotated genes: RNA processing > organelle machinery > pre-mRNA splicing > plastidial RNA splicing (19); RNA processing > organelle machinery > pre-mRNA splicing > mitochondrial RNA splicing (20)
